# Cyanoamino acid metabolism - Enterocloster bolteae
KEGG pathway cbol00460
Organism: Enterocloster bolteae (Prokaryotes > Bacteria > Clostridia > Enterocloster)
Derived from the reference map by orthology, which does not show that the pathway is active here.
Class: Metabolism > Metabolism of other amino acids

Reactions:
alpha-Aminopropiononitrile => Alanine. alpha-Aminopropiononitrile + 2 H2O <=> Alanine + Ammonia (R03542, EC 3.5.5.1). Catalysed by nitrilase: CGC65_10085.
gamma-Amino-gamma-cyanobutanoate => Glutamate. gamma-Amino-gamma-cyanobutanoate + 2 H2O <=> Glutamate + Ammonia (R01887, EC 3.5.5.1). Catalysed by nitrilase: CGC65_10085.
L-Aspartate => L-Asparagine. ATP + L-Aspartate + Ammonia <=> AMP + Diphosphate + L-Asparagine (R00483, EC 6.3.1.1). Catalysed by aspartate--ammonia ligase: CGC65_21370.
L-Asparagine => L-Aspartate. L-Asparagine + H2O <=> L-Aspartate + Ammonia (R00485, EC 3.5.1.1). Catalysed by L-asparaginase: CGC65_10825.
Dhurrin => (S)-4-Hydroxymandelonitrile. Dhurrin + H2O <=> (S)-4-Hydroxymandelonitrile + beta-D-Glucose (R10035, EC 3.2.1.21). Catalysed by beta-glucosidase: CGC65_05820; beta-glucosidase: CGC65_26170.
Glycine <=> L-Serine. 5,10-Methylenetetrahydrofolate + Glycine + H2O <=> Tetrahydrofolate + L-Serine (R00945, EC 2.1.2.1). Catalysed by glycine hydroxymethyltransferase: glyA (CGC65_05265), glyA (CGC65_10720).
Prunasin => Mandelonitrile. Prunasin + H2O <=> Mandelonitrile + D-Glucose (R02558, EC 3.2.1.21). Catalysed by beta-glucosidase: CGC65_05820; beta-glucosidase: CGC65_26170.
Amygdalin => Prunasin. Prunasin + D-Glucose <=> Amygdalin + H2O (R02985, EC 3.2.1.21). Catalysed by beta-glucosidase: CGC65_05820; beta-glucosidase: CGC65_26170.
Lotaustralin => (2R)-2-Hydroxy-2-methylbutanenitrile. Lotaustralin + H2O <=> (2R)-2-Hydroxy-2-methylbutanenitrile + beta-D-Glucose (R10039, EC 3.2.1.21). Catalysed by beta-glucosidase: CGC65_05820; beta-glucosidase: CGC65_26170.
Linamarin => Acetone cyanohydrin. Linamarin + H2O <=> Acetone cyanohydrin + beta-D-Glucose (R10040, EC 3.2.1.21). Catalysed by beta-glucosidase: CGC65_05820; beta-glucosidase: CGC65_26170.
